Protein modification > acetylation
Pisum sativum, MapMan bin assignment (PLAZA 5.0)

Identifier: 18.2
Parent bin: Protein modification
Child terms with annotated genes: Protein modification > acetylation > NatA N-terminal acetylase complex (4); Protein modification > acetylation > NatB N-terminal acetylase complex (2); Protein modification > acetylation > NatC N-terminal acetylase complex (3); Protein modification > acetylation > N-terminal acetylase (NatD) (1); Protein modification > acetylation > N-terminal acetylase (NatE) (1); Protein modification > acetylation > N-terminal acetylase (NAA70) (1); Protein modification > acetylation > N-terminal acetylase (NAA60) (1)

Protein modification > acetylation > NatA N-terminal acetylase complex (4):
Psat1g029880, Psat5g212520, Psat5g299320, Psat7g253400

Protein modification > acetylation > NatB N-terminal acetylase complex (2):
Psat3g003080, Psat5g154480

Protein modification > acetylation > NatC N-terminal acetylase complex (3):
Psat3g093240, Psat4g036440, Psat6g224720

Protein modification > acetylation > N-terminal acetylase (NatD) (1):
Psat1g124480

Protein modification > acetylation > N-terminal acetylase (NatE) (1):
- Psat2g001840

Protein modification > acetylation > N-terminal acetylase (NAA70) (1):
- Psat6g183480

Protein modification > acetylation > N-terminal acetylase (NAA60) (1):
Psat2g189120
